Entner-Doudoroff pathway in Paraburkholderia caffeinitolerans

Class: Carbohydrate metabolism. Proteins placed by automatic annotation (unreviewed entries).

Member: phosphogluconate dehydratase (EC 4.2.1.12). Genes: edd (LMG28688_00006, A0A6J5FAK3)
  6-phospho-D-gluconate = 2-dehydro-3-deoxy-6-phospho-D-gluconate + H2O [RHEA:17277]
